Organism: Hirschia baltica ATCC 49814. Proteins placed by automatic annotation (unreviewed entries).

Sub-pathway: D-ribose 5-phosphate from beta-D-ribopyranose
Step 2 of 2: ribokinase (EC 2.7.1.15). Genes: rbsK (Hbal_2549, C6XP44)
  D-ribose + ATP = D-ribose 5-phosphate + ADP + H(+) [RHEA:13697]

Pathway: D-ribose degradation (carbohydrate metabolism) in Hirschia baltica ATCC 49814.
